MapMan bin: RNA processing > organelle machinery > RNA modification > C-to-U RNA editing > PPR-type RNA editing factor activities > RNA editing factor (GRS1/EMP9)
Species: Oryza sativa ssp. japonica
Database: MapMan bin assignment (PLAZA 5.0)
Identifier: 16.11.3.3.4.37
Parent bin: RNA processing > organelle machinery > RNA modification > C-to-U RNA editing > PPR-type RNA editing factor activities

Genes assigned to this bin (1):
- LOC4344238 (pentatricopeptide repeat-containing protein At4g32430, mitochondrial)
